FMN biosynthesis in Pseudidiomarina donghaiensis

Class: Cofactor biosynthesis. Proteins placed by automatic annotation (unreviewed entries).

Sub-pathway: FMN from riboflavin (ATP route)
Step 1 of 1: riboflavin kinase (EC 2.7.1.26); FAD synthase (EC 2.7.7.2). Genes: CWE24_02375 (A0A432XKZ1)
  riboflavin + ATP = FMN + ADP + H(+) [RHEA:14357]
  FMN + ATP + H(+) = FAD + diphosphate [RHEA:17237]
